Organism: Oceanisphaera arctica. Proteins placed by automatic annotation (unreviewed entries).

Sub-pathway: malonyl-CoA from acetyl-CoA
Step 1 of 1: biotin carboxylase (EC 6.3.4.14). Genes: UN63_07990 (A0A2P5TMM2)
  N(6)-biotinyl-L-lysyl-[protein] + hydrogencarbonate + ATP = N(6)-carboxybiotinyl-L-lysyl-[protein] + ADP + phosphate + H(+) [RHEA:13501]
Step 1 of 1: acetyl-CoA carboxytransferase (EC 2.1.3.15). Genes: accA (UN63_15855, A0A2P5TI77), accD (UN63_03765, A0A2P5TPR8)
  N(6)-carboxybiotinyl-L-lysyl-[protein] + acetyl-CoA = N(6)-biotinyl-L-lysyl-[protein] + malonyl-CoA [RHEA:54728]

Pathway: malonyl-CoA biosynthesis (lipid metabolism) in Oceanisphaera arctica.
